Organism: Miscanthus sinensis
Source: MapMan bin assignment (PLAZA 5.0)

Genes assigned to this bin (4):
Misin01G194900, Misin01G318600, Misin02G186800, Misin02G307700

MapMan bin: Vesicle trafficking > post-Golgi trafficking > vesicle tethering > GARP/EARP complexes > component VPS52/POK
Identifier: 22.3.4.8.2
Parent bin: Vesicle trafficking > post-Golgi trafficking > vesicle tethering > GARP/EARP complexes
